A KEGG organism pathway
Organism: Fusarium falciforme (Eukaryotes > Fungi > Ascomycetes > Sordariomycetes)
Projected from a reference pathway through KEGG orthologs, so not all of it need apply to this organism.

[Interactions and regulation (reference wiring, genes placed by orthology)]
NCS54_00848200 [VPS45] binds NCS54_00800900 [RBSN].
NCS54_00184800 [CHMP5] binds NCS54_00640800 [VPS4].
NCS54_00640800 [VPS4] binds NCS54_01218600 [VTA1].
NCS54_00796500 [CHMP7] binds NCS54_00710900 [CHMP4A_B].
NCS54_00710900 [CHMP4A_B] binds NCS54_00012500 [PDCD6IP].
NCS54_00444700 [CHMP1] binds the complex of NCS54_00640800 [VPS4] + NCS54_01218600 [VTA1] and NCS54_00831400 [CHMP2A].
NCS54_00413300 [HGS] binds NCS54_00378600 [STAM].

[Genes]
NCS54_01078300: Hypothetical protein [K07941]
NCS54_00661700: PIPK domain-containing protein [K00889; EC 2.7.1.68]
NCS54_00244700: Phospholipase
NCS54_00689500: Phospholipase
NCS54_01271600: Phospholipase [K01115; EC 3.1.4.4]
NCS54_01028000: Clathrin heavy chain [K04646]
NCS54_00124000: AP-2 complex subunit alpha [K11824]
NCS54_00257400: AP complex subunit beta [K11825]
NCS54_01281700: MHD domain-containing protein [K11826]
NCS54_00250400: AP complex subunit sigma [K11827]
NCS54_00684900: Hypothetical protein [K12562]
NCS54_00156600: ENTH domain-containing protein [K12471]
NCS54_00379300: ENTH domain-containing protein [K12471]
NCS54_00533600: Hypothetical protein [K12472]
NCS54_01025500: Hypothetical protein [K19366]
NCS54_00680400: E3 ubiquitin-protein ligase [K10591; EC 2.3.2.26]
NCS54_00418600: Hypothetical protein [K23612]
NCS54_01078500: Actin-related protein, ARP2 class [K17260]
NCS54_00655200: Actin-related protein, ARP3 class [K18584]
NCS54_00089800: Actin-related protein 2/3 complex subunit [K05757]
NCS54_00548800: Arp2/3 complex 34 kDa subunit [K05758]
NCS54_00022400: Actin-related protein 2/3 complex subunit 3 [K05756]
NCS54_00438100: Actin-related protein 2/3 complex subunit 4 [K05755]
NCS54_00123800: Actin-related protein 2/3 complex subunit 5 [K05754]
NCS54_00125800: Hypothetical protein [K03283]
NCS54_00136500: Hypothetical protein [K03283]
NCS54_00390500: F-actin-capping protein subunit alpha [K10364]
NCS54_00062700: F-actin-capping protein subunit beta [K10365]
NCS54_00028200: Vacuolar protein sorting-associated protein 29 [K18467]
NCS54_00070200: Vacuolar protein sorting-associated protein 26 [K18466]
NCS54_00789300: Vacuolar protein sorting-associated protein 35 [K18468]
NCS54_00439500: Sorting nexin-3 [K17918]
NCS54_00413400: Hypothetical protein [K11839; EC 3.4.19.12]
NCS54_00640500: MPN domain-containing protein [K11866; EC 3.4.19.12]
NCS54_01161700: Hypothetical protein [K07897; EC 3.6.5.2]
NCS54_00413300: Vacuolar protein sorting-associated protein 27 [K12182]
NCS54_00378600: Class E vacuolar protein-sorting machinery protein HSE1 [K04705]
NCS54_00852500: Hypothetical protein [K12183]
NCS54_00162500: Vacuolar protein sorting-associated protein 28 [K12184]
NCS54_00832200: Vacuolar-sorting protein SNF8 [K12188]
NCS54_00234600: Vacuolar protein-sorting-associated protein 36 [K12190]
NCS54_00388700: Hypothetical protein [K12189]
NCS54_00652700: Hypothetical protein [K12195]
NCS54_00710900: Hypothetical protein [K12194]
NCS54_00657900: Hypothetical protein [K12193]
NCS54_00831400: Hypothetical protein [K12191]
NCS54_00796500: Hypothetical protein [K15053]
NCS54_00640800: Hypothetical protein [K12196]
NCS54_01218600: Hypothetical protein [K12199]
NCS54_00444700: Hypothetical protein [K12197]
NCS54_00184800: Hypothetical protein [K12198]
NCS54_00250300: Hypothetical protein [K19476]
NCS54_00012500: PH-response regulator protein PalA/prr-1 [K12200]
NCS54_01250100: PX domain-containing protein [K17917]
NCS54_01068200: Hypothetical protein [K04513]
NCS54_00147900: Hypothetical protein [K07888]
NCS54_00800900: Hypothetical protein [K12481]
NCS54_00848200: Hypothetical protein [K12479]
NCS54_00241300: Hypothetical protein [K07901]
NCS54_01058800: Hypothetical protein [K07904]
NCS54_00250900: Kinesin-like protein [K10396; EC 5.6.1.3]
NCS54_01046500: Cell division control protein 42-like protein [K04393]
NCS54_00294900: Arf-GAP domain-containing protein [K12486]
NCS54_00556000: Hypothetical protein [K12488]
NCS54_00271400: Arf-GAP domain-containing protein [K12492]
NCS54_00255300: Arf-GAP domain-containing protein [K12493]
NCS54_00807800: Hypothetical protein [K18442]
NCS54_00794100: SEC7 domain-containing protein [K18443]
NCS54_00083900: Hypothetical protein [K07937]
NCS54_01388200: Hypothetical protein [K07937]

Name of this pathway: Endocytosis - Fusarium falciforme
KEGG pathway ffc04144
Class: Cellular Processes > Transport and catabolism
